S-adenosyl-L-methionine biosynthesis in Sphingomonas guangdongensis

Class: Amino-acid biosynthesis. Proteins placed by automatic annotation (unreviewed entries).

Sub-pathway: S-adenosyl-L-methionine from L-methionine
Step 1 of 1: methionine adenosyltransferase (EC 2.5.1.6). Genes: metK (SAMN06297144_0867, A0A285QEZ0)
  L-methionine + ATP + H2O = S-adenosyl-L-methionine + phosphate + diphosphate [RHEA:21080]
